Organism: Neisseria meningitidis MC58, genome GCF_000008805.1 (Betaproteobacteria); 2 of 6 orthologous groups of one pathway present.

- GdhA, Glutamate dehydrogenase (COG0334; EC 1.4.1.2;EC 1.4.1.4): NMB_RS07675 (WP_002225092.1, 421 aa), NMB_RS08945 (WP_002212610.1, 444 aa)
- GlnA, Glutamine synthetase (COG0174; EC 6.3.1.2): NMB_RS01900 (WP_002226993.1, 472 aa)
Not found in this genome: GltB1 (COG0067), GltB2 (COG0069), GltB3 (COG0070), GltD (COG0493)

Pathway or system: Glutamine biosynthesis.
